One subsystem of Path2Models BMID000000141043, a genome-scale metabolic model of Pantoea vagans (strain C9-1): 5 reactions and 7 genes.
The model assigns no subsystems; reactions are grouped by the KEGG pathway of their KEGG reaction, so a group may be only a fragment of its pathway. Arrows are two-way because the pipeline did not curate directions.

reaction | equation | compartment | EC | gene rule | PMID
(S)-3-Hydroxybutanoyl-CoA hydro-lyase | H2O + crotonoyl-CoA(4-) <-> (S)-3-hydroxybutanoyl-CoA(4-) | intracellular | 4.2.1.-, 4.2.1.116, 4.2.1.17, 4.2.1.55 | Pvag_2148 or Pvag_3442 | -
4-Nitrophenyl phosphate phosphohydrolase | H2O + 4-nitrophenyl phosphate <-> H(+) + 4-nitrophenolate + phosphate | intracellular | 3.1.3.1, 3.1.3.2, 3.1.3.41 | Pvag_0342 | -
Benzoyl phosphate phosphohydrolase | H2O + Benzoyl phosphate <-> 2 H(+) + benzoate + phosphate | intracellular | 3.6.1.7 | Pvag_0790 | -
Acylamide aminohydrolase | H2O + benzamide <-> NH4(+) + benzoate | intracellular | 3.5.1.13, 3.5.1.4, 3.5.5.1 | Pvag_pPag20174 | -
benzamide hydro-lyase | H2O + benzonitrile <-> benzamide | intracellular | 4.2.1.84 | Pvag_pPag20175 or Pvag_pPag20176 | -

Genes: Pvag_2148, Pvag_3442, Pvag_0342, Pvag_0790, Pvag_pPag20175, Pvag_pPag20176, Pvag_pPag20174

Subsystem: Aminobenzoate degradation